Cell cycle organisation > mitosis and meiosis > meiotic recombination > meiotic crossover > class I interference-sensitive crossover pathway > SHOC1-PTD heterodimer > component PTD
Phyllostachys edulis, MapMan bin assignment (PLAZA 5.0)

Identifier: 13.3.5.5.1.4.1
Parent bin: Cell cycle organisation > mitosis and meiosis > meiotic recombination > meiotic crossover > class I interference-sensitive crossover pathway > SHOC1-PTD heterodimer

Genes assigned to this bin (2):
- PH02Gene06358
- PH02Gene46193
